Histidine metabolism - Vibrio tubiashii
KEGG pathway vtu00340
Organism: Vibrio tubiashii (Prokaryotes > Bacteria > other Gammaproteobacteria > Vibrio)
Derived from the reference map by orthology, which does not show that the pathway is active here.
Only part of this genome's gene assignments is listed here.
Class: Metabolism > Amino acid metabolism

Histidine biosynthesis, PRPP => histidine (module M00026, complete in this genome)
1. 5-Phospho-alpha-D-ribose 1-diphosphate <=> 1-(5-Phospho-D-ribosyl)-ATP. 1-(5-Phospho-D-ribosyl)-ATP + Diphosphate <=> ATP + 5-Phospho-alpha-D-ribose 1-diphosphate (R01071, EC 2.4.2.17). Catalysed by ATP phosphoribosyltransferase: hisG (IX91_05940).
2. 1-(5-Phospho-D-ribosyl)-ATP => Phosphoribosyl-AMP. 1-(5-Phospho-D-ribosyl)-ATP + H2O <=> Phosphoribosyl-AMP + Diphosphate (R04035, EC 3.6.1.31). Catalysed by phosphoribosyl-AMP cyclohydrolase / phosphoribosyl-ATP pyrophosphohydrolase: IX91_05975.
3. Phosphoribosyl-AMP => 5-(5-Phospho-D-ribosylaminoformimino)-1-(5-phosphoribosyl)-imidazole-4-carboxamide. Phosphoribosyl-AMP + H2O <=> 5-(5-Phospho-D-ribosylaminoformimino)-1-(5-phosphoribosyl)-imidazole-4-carboxamide (R04037, EC 3.5.4.19). Catalysed by phosphoribosyl-AMP cyclohydrolase / phosphoribosyl-ATP pyrophosphohydrolase: IX91_05975.
4. 5-(5-Phospho-D-ribosylaminoformimino)-1-(5-phosphoribosyl)-imidazole-4-carboxamide <=> N-(5'-Phospho-D-1'-ribulosylformimino)-5-amino-1-(5''-phospho-D-ribosyl)-4-imidazolecarboxamide (R04640, EC 5.3.1.16). Catalysed by phosphoribosylformimino-5-aminoimidazole carboxamide ribotide isomerase: IX91_05965.
5. N-(5'-Phospho-D-1'-ribulosylformimino)-5-amino-1-(5''-phospho-D-ribosyl)-4-imidazolecarboxamide => D-erythro-1-(Imidazol-4-yl)glycerol 3-phosphate. N-(5'-Phospho-D-1'-ribulosylformimino)-5-amino-1-(5''-phospho-D-ribosyl)-4-imidazolecarboxamide + L-Glutamine <=> D-erythro-1-(Imidazol-4-yl)glycerol 3-phosphate + 1-(5'-Phosphoribosyl)-5-amino-4-imidazolecarboxamide + L-Glutamate (R04558, EC 4.3.2.10). Catalysed by imidazole glycerol-phosphate synthase subunit HisF: IX91_05970; imidazole glycerol-phosphate synthase subunit HisH: IX91_05960.
6. D-erythro-1-(Imidazol-4-yl)glycerol 3-phosphate => 3-(Imidazol-4-yl)-2-oxopropyl phosphate. D-erythro-1-(Imidazol-4-yl)glycerol 3-phosphate <=> 3-(Imidazol-4-yl)-2-oxopropyl phosphate + H2O (R03457, EC 4.2.1.19). Catalysed by imidazoleglycerol-phosphate dehydratase / histidinol-phosphatase: IX91_05955.
7. 3-(Imidazol-4-yl)-2-oxopropyl phosphate <=> L-Histidinol phosphate. L-Histidinol phosphate + 2-Oxoglutarate <=> 3-(Imidazol-4-yl)-2-oxopropyl phosphate + L-Glutamate (R03243, EC 2.6.1.9). Catalysed by histidinol-phosphate aminotransferase: IX91_05950, IX91_22540, IX91_24670.
8. L-Histidinol phosphate => L-Histidinol. L-Histidinol phosphate + H2O <=> L-Histidinol + Orthophosphate (R03013, EC 3.1.3.15). Catalysed by imidazoleglycerol-phosphate dehydratase / histidinol-phosphatase: IX91_05955.
9. L-Histidinol => L-Histidinal. L-Histidinol + NAD+ <=> L-Histidinal + NADH + H+ (R03012, EC 1.1.1.23). Catalysed by histidinol dehydrogenase: hisD (IX91_05945).
10. L-Histidinal => L-Histidine. L-Histidinal + H2O + NAD+ <=> L-Histidine + NADH + H+ (R01163, EC 1.1.1.23). Catalysed by histidinol dehydrogenase: hisD.

Histidine degradation, histidine => N-formiminoglutamate => glutamate (module M00045, complete in this genome)
1. L-Histidine => Urocanate. L-Histidine <=> Urocanate + Ammonia (R01168, EC 4.3.1.3). Catalysed by histidine ammonia-lyase: IX91_06800, IX91_16625.
2. Urocanate => 4-Imidazolone-5-propanoate. 4-Imidazolone-5-propanoate <=> Urocanate + H2O (R02914, EC 4.2.1.49). Catalysed by urocanate hydratase: IX91_06795.
3. 4-Imidazolone-5-propanoate => N-Formimino-L-glutamate. 4-Imidazolone-5-propanoate + H2O <=> N-Formimino-L-glutamate (R02288, EC 3.5.2.7). Catalysed by imidazolonepropionase: IX91_06810.
4. N-Formimino-L-glutamate => N-Formyl-L-glutamate. Reaction R02286.
5. N-Formyl-L-glutamate => L-Glutamate. Reaction R00525.
* Alternative to steps 4-5: N-Formimino-L-glutamate => L-Glutamate. N-Formimino-L-glutamate + H2O <=> L-Glutamate + Formamide (R02285, EC 3.5.3.8). Catalysed by formiminoglutamase: IX91_06805.

Further reactions
* L-Glutamate + L-Cysteine => gamma-L-Glutamyl-L-cysteine. ATP + L-Glutamate + L-Cysteine <=> ADP + Orthophosphate + gamma-L-Glutamyl-L-cysteine (R00894, EC 6.3.2.2). Catalysed by glutamate---cysteine ligase: IX91_13120.
* N-Formyl-L-aspartate => L-Aspartate. N-Formyl-L-aspartate + H2O <=> Formate + L-Aspartate (R00526, EC 3.5.1.15). Catalysed by aspartoacylase: IX91_23135.
* L-Histidine => Histamine. L-Histidine <=> Histamine + CO2 (R01167, EC 4.1.1.22). Catalysed by histidine decarboxylase: IX91_08650.

Modules complete in this genome
* Histidine biosynthesis, PRPP => histidine (M00026)
* Histidine degradation, histidine => N-formiminoglutamate => glutamate (M00045)
